# Chloroalkane and chloroalkene degradation - Sphaerobacter thermophilus
KEGG pathway sti00625
Organism: Sphaerobacter thermophilus (Prokaryotes > Bacteria > Thermomicrobiota > Sphaerobacter)
Projected from a reference pathway through KEGG orthologs, so not all of it need apply to this organism.
Class: Metabolism > Xenobiotics biodegradation and metabolism

Reactions:
* Formaldehyde => Formate. Formaldehyde + NAD+ + H2O <=> Formate + NADH + H+ (R00604, EC 1.2.1.46). Catalysed by glutathione-independent formaldehyde dehydrogenase: Sthe_3425.
* Chloroacetic acid => Glycolate. Chloroacetic acid + H2O <=> Glycolate + Hydrochloric acid (R05287, EC 3.8.1.2). Catalysed by 2-haloacid dehalogenase: Sthe_2524, Sthe_2718, Sthe_3243.
* trans-3-Chloro-2-propene-1-ol => trans-3-Chloroallyl aldehyde. trans-3-Chloro-2-propene-1-ol + NAD+ <=> trans-3-Chloroallyl aldehyde + NADH + H+ (R05233, EC 1.1.1.1). Catalysed by S-(hydroxymethyl)glutathione dehydrogenase / alcohol dehydrogenase: Sthe_3385.
* cis-3-Chloro-2-propene-1-ol => cis-3-Chloroallyl aldehyde. cis-3-Chloro-2-propene-1-ol + NAD+ <=> cis-3-Chloroallyl aldehyde + NADH + H+ (R05234, EC 1.1.1.1). Catalysed by S-(hydroxymethyl)glutathione dehydrogenase / alcohol dehydrogenase: Sthe_3385.

Compounds on the reference map, across all species:
CO2; Acetyl-CoA; Glyoxylate; Formate; Formaldehyde; Acetaldehyde; Glycolate; Oxalate; 3-Oxopropanoate; CO; Ethylene glycol; Acetylene; Dichloromethane; Ethylene; Ethylene oxide; trans-1,3-Dichloropropene; cis-1,3-Dichloropropene; trans-3-Chloro-2-propene-1-ol; cis-3-Chloro-2-propene-1-ol; trans-3-Chloroallyl aldehyde; trans-3-Chloroacrylic acid; cis-3-Chloroacrylic acid; 1,2-Dichloroethane; 2-Chloroethanol; Chloroacetaldehyde; Chloroacetic acid; Tetrachloroethene; Trichloroethene; trans-1,2-Dichloroethene; cis-1,2-Dichloroethene; Vinyl chloride; Trichloroethanol; TCE epoxide; Dichloroacetate; Trichloroacetate; Chloral; cis-3-Chloroallyl aldehyde; 1,1,1-Trichloroethane; 1,1-Dichloroethane; Chloroethane; Chloroethylene oxide; 2-Hydroxyethyl-CoM; 2-Chloro-2-hydroxyethyl-CoM

Related pathways:
* Pyruvate metabolism; Glyoxylate and dicarboxylate metabolism; Methane metabolism
